Regulon: Lus10013586.g targets
Species: Linum usitatissimum
Database: PlantRegMap

Targets with a motif in a conserved element (91):
Lus10000896.g, Lus10001232.g, Lus10001261.g, Lus10001516.g, Lus10001890.g, Lus10002305.g, Lus10002676.g, Lus10002677.g, Lus10005396.g, Lus10005677.g, Lus10006702.g, Lus10006894.g, Lus10007306.g, Lus10007429.g, Lus10007999.g, Lus10009801.g, Lus10010671.g, Lus10010884.g, Lus10011187.g, Lus10011616.g, Lus10011840.g, Lus10012122.g, Lus10012335.g, Lus10012421.g, Lus10012594.g,
Lus10013220.g, Lus10013365.g, Lus10013458.g, Lus10014551.g, Lus10014690.g, Lus10015263.g, Lus10015658.g, Lus10015880.g, Lus10016176.g, Lus10016454.g, Lus10016663.g, Lus10017435.g, Lus10018106.g, Lus10020051.g, Lus10020186.g, Lus10020354.g, Lus10020355.g, Lus10021052.g, Lus10021302.g, Lus10022399.g, Lus10022486.g, Lus10022666.g, Lus10022775.g, Lus10024069.g, Lus10024218.g,
Lus10024320.g, Lus10024384.g, Lus10024835.g, Lus10024989.g, Lus10025177.g, Lus10025199.g, Lus10025656.g, Lus10026749.g, Lus10027087.g, Lus10027122.g, Lus10028834.g, Lus10028840.g, Lus10029114.g, Lus10029360.g, Lus10029644.g, Lus10029649.g, Lus10029780.g, Lus10030368.g, Lus10030739.g, Lus10032452.g, Lus10032746.g, Lus10033005.g, Lus10033208.g, Lus10033226.g, Lus10033446.g,
Lus10033873.g, Lus10034090.g, Lus10034578.g, Lus10035485.g, Lus10036127.g, Lus10036242.g, Lus10036426.g, Lus10037568.g, Lus10039070.g, Lus10039846.g, Lus10040806.g, Lus10040838.g, Lus10040954.g, Lus10041652.g, Lus10041875.g, Lus10043449.g
